Chromatin organisation > DNA methylation > ROS1-mediated DNA demethylation > methylcytosine-specific DNA glycosylase (ROS1)
Triticum aestivum, MapMan bin assignment (PLAZA 5.0)

Identifier: 12.5.3.1
Parent bin: Chromatin organisation > DNA methylation > ROS1-mediated DNA demethylation

Genes assigned to this bin (12):
LOC123058129 LOC123059833 LOC123064105 LOC123068281 LOC123076835 LOC123103361 LOC123111559 LOC123120851 LOC123135149 LOC123141492 LOC123182192 LOC123182730
